MapMan bin: Coenzyme metabolism > chlorophyll metabolism > chlorophyll catabolism > PAO-phyllobilin pathway > magnesium dechelatase (SGR)
Species: Brassica rapa
Database: MapMan bin assignment (PLAZA 5.0)
Identifier: 7.13.2.5.1
Parent bin: Coenzyme metabolism > chlorophyll metabolism > chlorophyll catabolism > PAO-phyllobilin pathway

Genes assigned to this bin (6):
- BraA01t01362Z
- BraA01t03204Z
- BraA03t12143Z
- BraSC36t46040Z
- BraA03t14457Z
- BraA08t33573Z
